Pathway: Nucleotide excision repair - Peribacillus muralis
KEGG pathway bmur03420
Organism: Peribacillus muralis (Prokaryotes > Bacteria > Bacilli > Peribacillus)
Projected from a reference pathway through KEGG orthologs, so not all of it need apply to this organism.
Class: Genetic Information Processing > Replication and repair

Genes
- ABE28_000275: transcription-repair coupling factor [K03723; EC 5.6.2.4]
- ABE28_022300: excinuclease ABC subunit A [K03701]
- ABE28_022305: excinuclease ABC subunit B [K03702]
- ABE28_016685: excinuclease ABC subunit C [K03703]
- ABE28_006270: ATP-dependent DNA helicase Rep [K03657; EC 5.6.2.4]
- ABE28_012885: DNA helicase [K03657; EC 5.6.2.4]
- ABE28_018870: helicase [K03657; EC 5.6.2.4]
- ABE28_001970: ATP-dependent DNA helicase PcrA [K03657; EC 5.6.2.4]
- ABE28_016925: DNA polymerase I [K02335; EC 2.7.7.7]
- ligA (ABE28_001975): DNA ligase (NAD(+)) LigA [K01972; EC 6.5.1.2]
